Thiamine diphosphate biosynthesis in Belliella buryatensis

Class: Cofactor biosynthesis. Proteins placed by automatic annotation (unreviewed entries).

Sub-pathway: 4-methyl-5-(2-phosphoethyl)-thiazole from 5-(2-hydroxyethyl)-4-methylthiazole
Step 1 of 1: hydroxyethylthiazole kinase (EC 2.7.1.50). Genes: thiM (SAMN06295967_1016, A0A239ACE0)
  5-(2-hydroxyethyl)-4-methylthiazole + ATP = 4-methyl-5-(2-phosphooxyethyl)-thiazole + ADP + H(+) [RHEA:24212]

Sub-pathway: thiamine phosphate from 4-amino-2-methyl-5-diphosphomethylpyrimidine and 4-methyl-5-(2-phosphoethyl)-thiazole
Step 1 of 1: thiamine phosphate synthase (EC 2.5.1.3). Genes: thiE (SAMN06295967_1015, A0A239ABD7)
  2-[(2R,5Z)-2-carboxy-4-methylthiazol-5(2H)-ylidene]ethyl phosphate + 4-amino-2-methyl-5-(diphosphooxymethyl)pyrimidine + 2 H(+) = thiamine phosphate + CO2 + diphosphate [RHEA:47844]
  4-methyl-5-(2-phosphooxyethyl)-thiazole + 4-amino-2-methyl-5-(diphosphooxymethyl)pyrimidine + H(+) = thiamine phosphate + diphosphate [RHEA:22328]
  2-(2-carboxy-4-methylthiazol-5-yl)ethyl phosphate + 4-amino-2-methyl-5-(diphosphooxymethyl)pyrimidine + 2 H(+) = thiamine phosphate + CO2 + diphosphate [RHEA:47848]
Step 1 of 1: thiamine phosphate synthase (EC 2.5.1.3). Genes: thiE (SAMN06295967_110130, A0A239EV24)
  2-[(2R,5Z)-2-carboxy-4-methylthiazol-5(2H)-ylidene]ethyl phosphate + 4-amino-2-methyl-5-(diphosphooxymethyl)pyrimidine + 2 H(+) = thiamine phosphate + CO2 + diphosphate [RHEA:47844]
  2-(2-carboxy-4-methylthiazol-5-yl)ethyl phosphate + 4-amino-2-methyl-5-(diphosphooxymethyl)pyrimidine + 2 H(+) = thiamine phosphate + CO2 + diphosphate [RHEA:47848]
  4-methyl-5-(2-phosphooxyethyl)-thiazole + 4-amino-2-methyl-5-(diphosphooxymethyl)pyrimidine + H(+) = thiamine phosphate + diphosphate [RHEA:22328]

Sub-pathway: thiamine diphosphate from thiamine phosphate
Step 1 of 1: thiamine-phosphate kinase (EC 2.7.4.16). Genes: thiL (SAMN06295967_101308, A0A239AQ43)
  thiamine phosphate + ATP = thiamine diphosphate + ADP [RHEA:15913]

Not placed at a step:
Member: phosphomethylpyrimidine synthase (EC 4.1.99.17). Genes: thiC (SAMN06295967_110128, A0A239EU94)
  5-amino-1-(5-phospho-beta-D-ribosyl)imidazole + S-adenosyl-L-methionine = 4-amino-2-methyl-5-(phosphooxymethyl)pyrimidine + CO + 5'-deoxyadenosine + formate + L-methionine + 3 H(+) [RHEA:24840]
Member: thiazole synthase (EC 2.8.1.10). Genes: thiG (SAMN06295967_110131, A0A239EUM4)
  [ThiS sulfur-carrier protein]-C-terminal-Gly-aminoethanethioate + 2-iminoacetate + 1-deoxy-D-xylulose 5-phosphate = [ThiS sulfur-carrier protein]-C-terminal Gly-Gly + 2-[(2R,5Z)-2-carboxy-4-methylthiazol-5(2H)-ylidene]ethyl phosphate + 2 H2O + H(+) [RHEA:26297]
Member: aminopyrimidine aminohydrolase (EC 3.5.99.2). Genes: SAMN06295967_1013 (A0A239AAV3)
  4-amino-5-aminomethyl-2-methylpyrimidine + H2O = 4-amino-5-hydroxymethyl-2-methylpyrimidine + NH4(+) [RHEA:31799]
  thiamine + H2O = 5-(2-hydroxyethyl)-4-methylthiazole + 4-amino-5-hydroxymethyl-2-methylpyrimidine + H(+) [RHEA:17509]
